Organism: Oryza sativa ssp. indica
Source: MapMan bin assignment (PLAZA 5.0)

Genes assigned to this bin (1):
- OsR498G0613250700.01

MapMan bin: Coenzyme metabolism > tetrahydrofolate metabolism > p-aminobenzoate biosynthesis > aminodeoxychorismate synthase
Identifier: 7.5.1.1
Parent bin: Coenzyme metabolism > tetrahydrofolate metabolism > p-aminobenzoate biosynthesis
